A KEGG organism pathway
Organism: Pyrus communis (pear) (Eukaryotes > Plants > Eudicots > Rose family)
Derived from the reference map by orthology, which does not show that the pathway is active here.
Only part of this genome's gene assignments is listed here.

Reaction sequence 1
1. D-Mannose => D-Mannose 6-phosphate. ATP + D-Mannose <=> ADP + D-Mannose 6-phosphate (R01326, EC 2.7.1.1). Catalysed by hexokinase: 137708269, 137715033, 137731329, HXK3 (137742951), 137746471.
2. D-Mannose 6-phosphate <=> D-Mannose 1-phosphate (R01818, EC 5.4.2.8). Catalysed by phosphomannomutase: 137719679, 137735013.
3. D-Mannose 1-phosphate <=> GDP-mannose. GTP + D-Mannose 1-phosphate <=> Diphosphate + GDP-mannose (R00885, EC 2.7.7.13). Catalysed by mannose-1-phosphate guanylyltransferase: 137707939.

Reaction sequence 2 (genes listed for only part of it)
1. alpha-D-Glucose => alpha-D-Glucose 6-phosphate. ATP + alpha-D-Glucose <=> ADP + alpha-D-Glucose 6-phosphate (R01786, EC 2.7.1.1). Catalysed by hexokinase: 137708269, 137715033, 137731329, HXK3, 137746471.
2. alpha-D-Glucose 6-phosphate <=> D-Glucose 1-phosphate. Reaction R00959.
3. D-Glucose 1-phosphate <=> UDP-glucose. UTP + D-Glucose 1-phosphate <=> Diphosphate + UDP-glucose (R00289, EC 2.7.7.64, 2.7.7.9). Catalysed by UTP--glucose-1-phosphate uridylyltransferase: 137733992, 137738814, 137747046; UDP-sugar pyrophosphorylase: USP (137709482).

Reaction sequence 3 (genes listed for only part of it)
1. UDP-glucose => UDP-glucuronate. Reaction R00286.
2. UDP-glucuronate => UDP-D-xylose. UDP-glucuronate <=> UDP-D-xylose + CO2 (R01384, EC 4.1.1.35). Catalysed by UDP-glucuronate decarboxylase: UXS4 (137714949), 137719675, 137722550, 137744953; UDP-apiose/xylose synthase: 137741698.
3. UDP-D-xylose <=> UDP-L-arabinose. UDP-L-arabinose <=> UDP-D-xylose (R01473, EC 5.1.3.5). Catalysed by UDP-arabinose 4-epimerase: 137725366.

Reaction sequence 4
1. myo-Inositol => D-Glucuronate. myo-Inositol + Oxygen <=> D-Glucuronate + H2O (R01184, EC 1.13.99.1). Catalysed by inositol oxygenase: 137732226.
2. D-Glucuronate => D-Glucuronate 1-phosphate. ATP + D-Glucuronate <=> ADP + D-Glucuronate 1-phosphate (R01476, EC 2.7.1.43). Catalysed by glucuronokinase: 137740892.
3. D-Glucuronate 1-phosphate <=> UDP-glucuronate. UTP + D-Glucuronate 1-phosphate <=> Diphosphate + UDP-glucuronate (R01381, EC 2.7.7.64). Catalysed by UDP-sugar pyrophosphorylase: USP.

Reaction sequence 5
1. L-Fucose => L-Fucose 1-phosphate. ATP + L-Fucose <=> ADP + L-Fucose 1-phosphate (R03161, EC 2.7.1.52). Catalysed by fucokinase / fucose-1-phosphate guanylyltransferase: FKGP (137734132).
2. L-Fucose 1-phosphate <=> GDP-L-fucose. GTP + L-Fucose 1-phosphate <=> Diphosphate + GDP-L-fucose (R01951, EC 2.7.7.30). Catalysed by fucokinase / fucose-1-phosphate guanylyltransferase: FKGP.

Further reactions
- N-Acetyl-D-glucosamine 6-phosphate <=> N-Acetyl-alpha-D-glucosamine 1-phosphate (R08193, EC 5.4.2.3). Catalysed by phosphoacetylglucosamine mutase: 137709903.
- alpha-D-Galactose 1-phosphate <=> UDP-alpha-D-galactose. UDP-glucose + alpha-D-Galactose 1-phosphate <=> D-Glucose 1-phosphate + UDP-alpha-D-galactose (R00955, EC 2.7.7.12). Catalysed by UDPglucose--hexose-1-phosphate uridylyltransferase: 137745365.
- beta-L-Arabinose 1-phosphate <=> UDP-L-arabinose. UTP + beta-L-Arabinose 1-phosphate <=> Diphosphate + UDP-L-arabinose (R03077, EC 2.7.7.64). Catalysed by UDP-sugar pyrophosphorylase: USP.
- UDP-glucuronate <=> UDP-D-galacturonate (R01385, EC 5.1.3.6). Catalysed by UDP-glucuronate 4-epimerase: GAE6 (137722458), 137733120, 137734127, 137734773, 137747413.
- UDP-glucose <=> UDP-alpha-D-galactose (R00291, EC 5.1.3.2). Catalysed by UDP-glucose 4-epimerase: 137713222, 137722435.
- Chitin => N-Acetyl-D-glucosamine. Chitin + H2O <=> N-Acetyl-D-glucosamine + Chitin (R01206, EC 3.2.1.14). Catalysed by chitinase: 137714278, 137721274, 137723194, 137748323.
- D-Glucosamine => D-Glucosamine 6-phosphate. ATP + D-Glucosamine <=> ADP + D-Glucosamine 6-phosphate (R01961, EC 2.7.1.1). Catalysed by hexokinase: 137708269, 137715033, 137731329, HXK3, 137746471.
- Chitin => Chitobiose. Chitin + H2O <=> Chitobiose + Chitin (R02334, EC 3.2.1.14). Catalysed by chitinase: 137714278, 137721274, 137723194, 137748323.
- D-Glucose 1-phosphate <=> ADP-glucose. ATP + D-Glucose 1-phosphate <=> Diphosphate + ADP-glucose (R00948, EC 2.7.7.27). Catalysed by glucose-1-phosphate adenylyltransferase: 137707533, 137707720, 137718224, 137720199, 137725699, 137727798, APL1 (137731275), 137739855.
- UDP-glucose => UDP-6-sulfoquinovose. UDP-glucose + Sulfite <=> UDP-6-sulfoquinovose + H2O (R05775, EC 3.13.1.1). Catalysed by UDP-sulfoquinovose synthase: SQD1 (137739219).
- UDP-glucuronate => UDP-apiose. UDP-glucuronate <=> UDP-apiose + CO2 (R01386). Catalysed by UDP-apiose/xylose synthase: 137741698.
- 1,4-beta-D-Xylan => D-Xylose. D-Xylose + 1,4-beta-D-Xylan <=> 1,4-beta-D-Xylan + H2O (R01433, EC 3.2.1.37). Catalysed by xylan 1,4-beta-xylosidase: 137726426.
- UDP-L-arabinose <=> UDP-L-arabinofuranose (R09009, EC 5.4.99.30). Catalysed by reversibly glycosylated polypeptide / UDP-arabinopyranose mutase: 137708865.
- GDP-mannose <=> GDP-L-galactose (R00889, EC 5.1.3.18). Catalysed by GDP-D-mannose 3', 5'-epimerase: 137745129.
- GDP-mannose <=> GDP-L-gulose (R07672, EC 5.1.3.18). Catalysed by GDP-D-mannose 3', 5'-epimerase: 137745129.
- alpha-D-Galactose 1-phosphate <=> UDP-alpha-D-galactose. UTP + alpha-D-Galactose 1-phosphate <=> Diphosphate + UDP-alpha-D-galactose (R00502, EC 2.7.7.64). Catalysed by UDP-sugar pyrophosphorylase: USP.
- UDP-D-galacturonate => Pectin. n UDP-D-galacturonate <=> n UDP + Pectin (R05191, EC 2.4.1.43). Catalysed by alpha-1,4-galacturonosyltransferase: 137707808, 137707917, 137710597, 137722694, 137725938, 137726011, 137728911, 137747680.
- D-Fructose => D-Fructose 6-phosphate. ATP + D-Fructose <=> ADP + D-Fructose 6-phosphate (R00760, EC 2.7.1.1, 2.7.1.4). Catalysed by hexokinase: 137708269, 137715033, 137731329, HXK3, 137746471; fructokinase: 137708241, 137720068.
- alpha-D-Xylose 1-phosphate <=> UDP-D-xylose. UTP + alpha-D-Xylose 1-phosphate <=> Diphosphate + UDP-D-xylose (R01471, EC 2.7.7.64). Catalysed by UDP-sugar pyrophosphorylase: USP.

Name of this pathway: Amino sugar and nucleotide sugar metabolism - Pyrus communis (pear)
KEGG pathway pcox00520
Class: Metabolism > Glycan biosynthesis and metabolism

Modules complete in this genome
- UDP-Glc biosynthesis, Glc => UDP-Glc (M00549)
- UDP-GlcNAc biosynthesis, eukaryotes, Fru-6P => UDP-GlcNAc (M00892)
- UDP-L-Ara biosynthesis, L-Ala => UDP-L-Ala (M00998)
- UDP-Xyl/L-Ara biosynthesis, UDP-Glc => UDP-Xyl => UDP-L-Ala (M00997)
- UDP-GlcA/GalA biosynthesis, UDP-Glc => UDP-GlcA => UDP-GalA (M00999)
- UDP-GlcA biosynthesis, myo-inositol => GlcA => UDP-GlcA (M00994)
- UDP-GlcNAc biosynthesis, GlcNAc => UDP-GlcNAc (M01003)
- GDP-Man biosynthesis, Man => GDP-Man (M01015)
- GDP-L-Fuc biosynthesis, L-Fuc => GDP-L-Fuc (M01001)
- GDP-Man biosynthesis, Fru-6P => GDP-Man (M01000)
